MapMan bin: RNA processing > pre-mRNA splicing > U2-type-intron-specific major spliceosome > U4/U6 U5 small nuclear ribonucleoprotein particle (snRNP) > protein factor (snRNP27)
Species: Arabidopsis thaliana
Database: MapMan bin assignment (PLAZA 5.0)
Identifier: 16.2.1.5.1
Parent bin: RNA processing > pre-mRNA splicing > U2-type-intron-specific major spliceosome > U4/U6 U5 small nuclear ribonucleoprotein particle (snRNP)

Genes assigned to this bin (1):
- AT5G57370 (U4/U6.U5 small nuclear ribonucleoprotein)
